# Phenylalanine, tyrosine and tryptophan biosynthesis - Candidatus Filomicrobium marinum Y
KEGG pathway fiy00400
Organism: Candidatus Filomicrobium marinum Y (Prokaryotes > Bacteria > Alphaproteobacteria > Filomicrobium)
Genes are placed on KEGG's reference pathway by orthology. The organism may not use every step.
Class: Metabolism > Amino acid metabolism

## Shikimate pathway, phosphoenolpyruvate + erythrose-4P => chorismate (module M00022, complete in this genome)
(1) Phosphoenolpyruvate + D-Erythrose 4-phosphate => 2-Dehydro-3-deoxy-D-arabino-heptonate 7-phosphate. Phosphoenolpyruvate + D-Erythrose 4-phosphate + H2O <=> 2-Dehydro-3-deoxy-D-arabino-heptonate 7-phosphate + Orthophosphate (R01826, EC 2.5.1.54). Catalysed by 3-deoxy-7-phosphoheptulonate synthase: aroH (BN1229_v1_2861).
(2) 2-Dehydro-3-deoxy-D-arabino-heptonate 7-phosphate => 3-Dehydroquinate. 2-Dehydro-3-deoxy-D-arabino-heptonate 7-phosphate <=> 3-Dehydroquinate + Orthophosphate (R03083, EC 4.2.3.4). Catalysed by 3-dehydroquinate synthase: aroB (BN1229_v1_0774).
(3) 3-Dehydroquinate <=> 3-Dehydroshikimate. 3-Dehydroquinate <=> 3-Dehydroshikimate + H2O (R03084, EC 4.2.1.10). Catalysed by 3-dehydroquinate dehydratase II: aroQ (BN1229_v1_0020).
(4) 3-Dehydroshikimate <=> Shikimate. Shikimate + NADP+ <=> 3-Dehydroshikimate + NADPH + H+ (R02413, EC 1.1.1.25). Catalysed by shikimate dehydrogenase: aroE (BN1229_v1_1067).
(5) Shikimate => Shikimate 3-phosphate. ATP + Shikimate <=> ADP + Shikimate 3-phosphate (R02412, EC 2.7.1.71). Catalysed by shikimate kinase: aroK (BN1229_v1_0775).
(6) Shikimate 3-phosphate <=> 5-O-(1-Carboxyvinyl)-3-phosphoshikimate. Phosphoenolpyruvate + Shikimate 3-phosphate <=> Orthophosphate + 5-O-(1-Carboxyvinyl)-3-phosphoshikimate (R03460, EC 2.5.1.19). Catalysed by 3-phosphoshikimate 1-carboxyvinyltransferase: aroA (BN1229_v1_1732).
(7) 5-O-(1-Carboxyvinyl)-3-phosphoshikimate => Chorismate. 5-O-(1-Carboxyvinyl)-3-phosphoshikimate <=> Chorismate + Orthophosphate (R01714, EC 4.2.3.5). Catalysed by chorismate synthase: aroC (BN1229_v1_2340).

## Tryptophan biosynthesis, chorismate => tryptophan (module M00023, complete in this genome)
(1) Chorismate => Anthranilate. Chorismate + Ammonia <=> Anthranilate + Pyruvate + H2O (R00985, EC 4.1.3.27). Catalysed by anthranilate synthase component I: trpE (BN1229_v1_2961); anthranilate synthase component II: pabA (BN1229_v1_2959). Alternatively: Chorismate + L-Glutamine <=> Anthranilate + Pyruvate + L-Glutamate (R00986, EC 4.1.3.27). Catalysed by anthranilate synthase component I: trpE; anthranilate synthase component II: pabA.
(2) Anthranilate <=> N-(5-Phospho-D-ribosyl)anthranilate. N-(5-Phospho-D-ribosyl)anthranilate + Diphosphate <=> Anthranilate + 5-Phospho-alpha-D-ribose 1-diphosphate (R01073, EC 2.4.2.18). Catalysed by anthranilate phosphoribosyltransferase: trpD (BN1229_v1_2958).
(3) N-(5-Phospho-D-ribosyl)anthranilate <=> 1-(2-Carboxyphenylamino)-1-deoxy-D-ribulose 5-phosphate (R03509, EC 5.3.1.24). Catalysed by phosphoribosylanthranilate isomerase: trpF (BN1229_v1_1739).
(4) 1-(2-Carboxyphenylamino)-1-deoxy-D-ribulose 5-phosphate <=> Indoleglycerol phosphate. 1-(2-Carboxyphenylamino)-1-deoxy-D-ribulose 5-phosphate <=> Indoleglycerol phosphate + CO2 + H2O (R03508, EC 4.1.1.48). Catalysed by indole-3-glycerol phosphate synthase: trpC (BN1229_v1_2957).
(5) Indoleglycerol phosphate <=> L-Tryptophan. L-Serine + Indoleglycerol phosphate <=> L-Tryptophan + D-Glyceraldehyde 3-phosphate + H2O (R02722, EC 4.2.1.20). Catalysed by tryptophan synthase alpha chain: trpA (BN1229_v1_1743); tryptophan synthase beta chain: trpB (BN1229_v1_1740).

## Further reactions
  Prephenate => Phenylpyruvate. Prephenate <=> Phenylpyruvate + H2O + CO2 (R01373, EC 4.2.1.51). Catalysed by prephenate dehydratase: BN1229_v1_1939.
  Phenylpyruvate <=> L-Phenylalanine. L-Phenylalanine + 2-Oxoglutarate <=> Phenylpyruvate + L-Glutamate (R00694, EC 2.6.1.1, 2.6.1.9). Catalysed by aspartate aminotransferase: aatA (BN1229_v1_2553); histidinol-phosphate aminotransferase: BN1229_v1_0500, hisC (BN1229_v1_2196).
  Prephenate <=> 3-(4-Hydroxyphenyl)pyruvate. Prephenate + NAD+ <=> 3-(4-Hydroxyphenyl)pyruvate + CO2 + NADH + H+ (R01728, EC 1.3.1.12). Catalysed by cyclohexadieny/prephenate dehydrogenase: BN1229_v1_2195.
  3-(4-Hydroxyphenyl)pyruvate <=> L-Tyrosine. L-Tyrosine + 2-Oxoglutarate <=> 3-(4-Hydroxyphenyl)pyruvate + L-Glutamate (R00734, EC 2.6.1.1, 2.6.1.9). Catalysed by aspartate aminotransferase: aatA; histidinol-phosphate aminotransferase: BN1229_v1_0500, hisC.
  L-Arogenate => L-Tyrosine. L-Arogenate + NAD+ <=> L-Tyrosine + CO2 + NADH + H+ (R00732, EC 1.3.1.43). Catalysed by cyclohexadieny/prephenate dehydrogenase: BN1229_v1_2195.
  L-Arogenate => L-Phenylalanine. L-Arogenate <=> L-Phenylalanine + H2O + CO2 (R00691, EC 4.2.1.51). Catalysed by prephenate dehydratase: BN1229_v1_1939.
  Indoleglycerol phosphate <=> Indole. Indoleglycerol phosphate <=> Indole + D-Glyceraldehyde 3-phosphate (R02340, EC 4.2.1.20). Catalysed by tryptophan synthase alpha chain: trpA; tryptophan synthase beta chain: trpB.
  Indole => L-Tryptophan. L-Serine + Indole <=> L-Tryptophan + H2O (R00674, EC 4.2.1.20). Catalysed by tryptophan synthase alpha chain: trpA; tryptophan synthase beta chain: trpB.

## Modules complete in this genome
  Shikimate pathway, phosphoenolpyruvate + erythrose-4P => chorismate (M00022)
  Tryptophan biosynthesis, chorismate => tryptophan (M00023)
